Organism: Pipistrellus kuhlii. Proteins placed by automatic annotation (unreviewed entries).

Sub-pathway: pyridoxal 5'-phosphate from pyridoxal
Step 1 of 1: pyridoxal kinase (EC 2.7.1.35). Genes: mPipKuh1_013322 (A0A7J8A9H6)
  pyridoxal + ATP = pyridoxal 5'-phosphate + ADP + H(+) [RHEA:10224]
  pyridoxamine + ATP = pyridoxamine 5'-phosphate + ADP + H(+) [RHEA:25104]
  pyridoxine + ATP = pyridoxine 5'-phosphate + ADP + H(+) [RHEA:25108]

Sub-pathway: pyridoxal 5'-phosphate from pyridoxine 5'-phosphate
Step 1 of 1: pyridoxal 5'-phosphate synthase (EC 1.4.3.5). Genes: mPipKuh1_013791 (A0A7J7QS24)
  pyridoxine 5'-phosphate + O2 = pyridoxal 5'-phosphate + H2O2 [RHEA:15149]
  pyridoxamine 5'-phosphate + O2 + H2O = pyridoxal 5'-phosphate + H2O2 + NH4(+) [RHEA:15817]

Pathway: pyridoxal 5'-phosphate salvage (cofactor metabolism) in Pipistrellus kuhlii.
